Organism: Chenopodium quinoa
Source: MapMan bin assignment (MapMan store resource 546)

Genes assigned to this bin (2):
- aur62005859-ra
- aur62032851-ra

MapMan bin: Secondary metabolism > terpenoids > terpene biosynthesis > isopentenyl phosphate kinase
Identifier: 9.1.4.1
Parent bin: Secondary metabolism > terpenoids > terpene biosynthesis
